Pathway: Purine metabolism - Methanolobus mangrovi
KEGG pathway mmav00230
Organism: Methanolobus mangrovi (Prokaryotes > Archaea > Methanobacteriota > Methanolobus)
The steps and any description are KEGG's general ones. This genome's genes are matched to them by orthology.
Class: Metabolism > Nucleotide metabolism

## Adenine ribonucleotide biosynthesis, IMP => ADP,ATP (module M00049, complete in this genome)
Step 1: IMP => N6-(1,2-Dicarboxyethyl)-AMP. GTP + IMP + L-Aspartate <=> GDP + Orthophosphate + N6-(1,2-Dicarboxyethyl)-AMP (R01135, EC 6.3.4.4). Catalysed by adenylosuccinate synthase: RE476_04990.
Step 2: N6-(1,2-Dicarboxyethyl)-AMP => AMP. N6-(1,2-Dicarboxyethyl)-AMP <=> Fumarate + AMP (R01083, EC 4.3.2.2). Catalysed by adenylosuccinate lyase: purB (RE476_07055).
Step 3: AMP <=> ADP. ATP + AMP <=> 2 ADP (R00127, EC 2.7.4.3). Catalysed by adenylate kinase: RE476_07270; adenylate kinase: RE476_11490.
Step 4: ADP <=> ATP. ATP + NDP <=> ADP + Nucleoside triphosphate (R00331, EC 2.7.4.6). Catalysed by nucleoside-diphosphate kinase: ndk (RE476_02370).

## De novo purine biosynthesis, PRPP + glutamine => IMP (module M00048, partly present)
Step 1: 5-Phospho-alpha-D-ribose 1-diphosphate + L-Glutamine => 5-Phosphoribosylamine. 5-Phosphoribosylamine + Diphosphate + L-Glutamate <=> L-Glutamine + 5-Phospho-alpha-D-ribose 1-diphosphate + H2O (R01072, EC 2.4.2.14). Catalysed by amidophosphoribosyltransferase: purF (RE476_01425).
Step 2: 5-Phosphoribosylamine => 5'-Phosphoribosylglycinamide. ATP + 5-Phosphoribosylamine + Glycine <=> ADP + Orthophosphate + 5'-Phosphoribosylglycinamide (R04144, EC 6.3.4.13). Catalysed by phosphoribosylamine---glycine ligase: purD (RE476_07130).
Step 3: 5'-Phosphoribosylglycinamide => 5'-Phosphoribosyl-N-formylglycinamide. 10-Formyltetrahydrofolate + 5'-Phosphoribosylglycinamide <=> Tetrahydrofolate + 5'-Phosphoribosyl-N-formylglycinamide (R04325, EC 2.1.2.2). Catalysed by phosphoribosylglycinamide formyltransferase 1: purN (RE476_10560).
Step 4: 5'-Phosphoribosyl-N-formylglycinamide => 2-(Formamido)-N1-(5'-phosphoribosyl)acetamidine. ATP + 5'-Phosphoribosyl-N-formylglycinamide + L-Glutamine + H2O <=> ADP + Orthophosphate + 2-(Formamido)-N1-(5'-phosphoribosyl)acetamidine + L-Glutamate (R04463, EC 6.3.5.3). Catalysed by phosphoribosylformylglycinamidine synthase subunit PurS: purS (RE476_04600); phosphoribosylformylglycinamidine synthase subunit PurQ / glutaminase: purQ (RE476_04595); phosphoribosylformylglycinamidine synthase subunit PurL: purL (RE476_11290).
Step 5: 2-(Formamido)-N1-(5'-phosphoribosyl)acetamidine => Aminoimidazole ribotide. ATP + 2-(Formamido)-N1-(5'-phosphoribosyl)acetamidine <=> ADP + Orthophosphate + Aminoimidazole ribotide (R04208, EC 6.3.3.1). Catalysed by phosphoribosylformylglycinamidine cyclo-ligase: purM (RE476_11910).
Step 6: Aminoimidazole ribotide => 5-Carboxyamino-1-(5-phospho-D-ribosyl)imidazole. Reaction R07404. No gene is listed for this step.
Step 7: 5-Carboxyamino-1-(5-phospho-D-ribosyl)imidazole <=> 1-(5-Phospho-D-ribosyl)-5-amino-4-imidazolecarboxylate (R07405, EC 5.4.99.18). Catalysed by 5-(carboxyamino)imidazole ribonucleotide mutase: RE476_01340.
Step 8: 1-(5-Phospho-D-ribosyl)-5-amino-4-imidazolecarboxylate <=> 1-(5'-Phosphoribosyl)-5-amino-4-(N-succinocarboxamide)-imidazole. ATP + 1-(5-Phospho-D-ribosyl)-5-amino-4-imidazolecarboxylate + L-Aspartate <=> ADP + Orthophosphate + 1-(5'-Phosphoribosyl)-5-amino-4-(N-succinocarboxamide)-imidazole (R04591, EC 6.3.2.6). Catalysed by phosphoribosylaminoimidazole-succinocarboxamide synthase: RE476_11340.
Step 9: 1-(5'-Phosphoribosyl)-5-amino-4-(N-succinocarboxamide)-imidazole <=> 1-(5'-Phosphoribosyl)-5-amino-4-imidazolecarboxamide. 1-(5'-Phosphoribosyl)-5-amino-4-(N-succinocarboxamide)-imidazole <=> Fumarate + 1-(5'-Phosphoribosyl)-5-amino-4-imidazolecarboxamide (R04559, EC 4.3.2.2). Catalysed by adenylosuccinate lyase: purB.
Step 10: 1-(5'-Phosphoribosyl)-5-amino-4-imidazolecarboxamide => 1-(5'-Phosphoribosyl)-5-formamido-4-imidazolecarboxamide. 10-Formyltetrahydrofolate + 1-(5'-Phosphoribosyl)-5-amino-4-imidazolecarboxamide <=> Tetrahydrofolate + 1-(5'-Phosphoribosyl)-5-formamido-4-imidazolecarboxamide (R04560, EC 2.1.2.3). Catalysed by phosphoribosylaminoimidazolecarboxamide formyltransferase / IMP cyclohydrolase: purH (RE476_09690). Alternatively: Formate + ATP + 1-(5'-Phosphoribosyl)-5-amino-4-imidazolecarboxamide <=> ADP + Orthophosphate + 1-(5'-Phosphoribosyl)-5-formamido-4-imidazolecarboxamide (R06975, EC 6.3.4.23). Catalysed by 5-formaminoimidazole-4-carboxamide-1-(beta)-D-ribofuranosyl 5'-monophosphate synthetase: RE476_06515, RE476_10895.
Step 11: 1-(5'-Phosphoribosyl)-5-formamido-4-imidazolecarboxamide <=> IMP. IMP + H2O <=> 1-(5'-Phosphoribosyl)-5-formamido-4-imidazolecarboxamide (R01127, EC 3.5.4.10). Catalysed by phosphoribosylaminoimidazolecarboxamide formyltransferase / IMP cyclohydrolase: purH.

## Guanine ribonucleotide biosynthesis, IMP => GDP,GTP (module M00050, partly present)
Step 1: IMP => Xanthosine 5'-phosphate. Reaction R01130. No gene is listed for this step.
Step 2: Xanthosine 5'-phosphate => GMP. ATP + Xanthosine 5'-phosphate + Ammonia <=> AMP + Diphosphate + GMP (R01230, EC 6.3.5.2). Catalysed by GMP synthase (glutamine-hydrolysing): guaA (RE476_08445), RE476_08585. Alternatively: ATP + Xanthosine 5'-phosphate + L-Glutamine + H2O <=> AMP + Diphosphate + GMP + L-Glutamate (R01231, EC 6.3.5.2). Catalysed by GMP synthase (glutamine-hydrolysing): guaA, RE476_08585.
Step 3: GMP <=> GDP. Reaction R00332. No gene is listed for this step.
Step 4: GDP <=> GTP. ATP + GDP <=> ADP + GTP (R00330, EC 2.7.4.6). Catalysed by nucleoside-diphosphate kinase: ndk.

## Further reactions
- IMP => Inosine. IMP + H2O <=> Inosine + Orthophosphate (R01126, EC 3.1.3.5). Catalysed by 5'/3'-nucleotidase: surE (RE476_12625).
- AMP => Adenosine. AMP + H2O <=> Adenosine + Orthophosphate (R00183, EC 3.1.3.5). Catalysed by 5'/3'-nucleotidase: surE.
- GMP => Guanosine. GMP + H2O <=> Guanosine + Orthophosphate (R01227, EC 3.1.3.5). Catalysed by 5'/3'-nucleotidase: surE.
- D-Ribose 5-phosphate => 5-Phospho-alpha-D-ribose 1-diphosphate. ATP + D-Ribose 5-phosphate <=> AMP + 5-Phospho-alpha-D-ribose 1-diphosphate (R01049, EC 2.7.6.1). Catalysed by ribose-phosphate pyrophosphokinase: RE476_09785.
- 1-(5'-Phosphoribosyl)-5-amino-4-imidazolecarboxamide <=> 5-Amino-4-imidazolecarboxyamide. 1-(5'-Phosphoribosyl)-5-amino-4-imidazolecarboxamide + Diphosphate <=> 5-Amino-4-imidazolecarboxyamide + 5-Phospho-alpha-D-ribose 1-diphosphate (R04378, EC 2.4.2.7). Catalysed by adenine phosphoribosyltransferase: hpt (RE476_12395).
- dAMP <=> dADP. ATP + dAMP <=> ADP + dADP (R01547, EC 2.7.4.3). Catalysed by adenylate kinase: RE476_07270; adenylate kinase: RE476_11490.
- dADP <=> dATP. ATP + dADP <=> ADP + dATP (R01137, EC 2.7.4.6). Catalysed by nucleoside-diphosphate kinase: ndk.
- dAMP <=> Deoxyadenosine. dAMP + H2O <=> Deoxyadenosine + Orthophosphate (R02088, EC 3.1.3.5). Catalysed by 5'/3'-nucleotidase: surE.
- AMP <=> Adenine. AMP + Diphosphate <=> Adenine + 5-Phospho-alpha-D-ribose 1-diphosphate (R00190, EC 2.4.2.7). Catalysed by adenine phosphoribosyltransferase: hpt.
- AMP => Adenine. AMP + Orthophosphate <=> Adenine + D-Ribose 1,5-bisphosphate (R10836, EC 2.4.2.57). Catalysed by AMP phosphorylase: RE476_02540.
- Inosine <=> IMP. ATP + Inosine <=> ADP + IMP (R01131, EC 2.7.1.73). Catalysed by nucleoside kinase: RE476_01890.
- Xanthosine 5'-phosphate => Xanthosine. Xanthosine 5'-phosphate + H2O <=> Xanthosine + Orthophosphate (R02719, EC 3.1.3.5). Catalysed by 5'/3'-nucleotidase: surE.
- ATP => ADP. ATP + H2O <=> ADP + Orthophosphate (R00086, EC 3.6.1.15). Catalysed by nucleoside-triphosphatase: RE476_08535.
- ATP => 3',5'-Cyclic AMP. ATP <=> 3',5'-Cyclic AMP + Diphosphate (R00089, EC 4.6.1.1). Catalysed by adenylate cyclase, class 2: cyaB (RE476_09655).
- ATP => dATP. ATP + Formate <=> dATP + CO2 + H2O (R11634, EC 1.1.98.6). Catalysed by ribonucleoside-triphosphate reductase (formate): nrdD (RE476_12035), nrdD (RE476_12095).
- GMP <=> Guanosine. ATP + Guanosine <=> ADP + GMP (R01228, EC 2.7.1.73). Catalysed by nucleoside kinase: RE476_01890.
- dGDP <=> dGTP. ATP + dGDP <=> ADP + dGTP (R01857, EC 2.7.4.6). Catalysed by nucleoside-diphosphate kinase: ndk.
- dGTP => dGMP. dGTP + H2O <=> dGMP + Diphosphate (R01855, EC 3.6.1.-). Catalysed by XTP/dITP diphosphohydrolase: RE476_06600.
- dGMP <=> Deoxyguanosine. dGMP + H2O <=> Deoxyguanosine + Orthophosphate (R01968, EC 3.1.3.5). Catalysed by 5'/3'-nucleotidase: surE.
- N6-Succino-2-amino-2'-deoxyadenylate => dZMP. N6-Succino-2-amino-2'-deoxyadenylate <=> dZMP + Fumarate (R12851, EC 4.3.2.2). Catalysed by adenylosuccinate lyase: purB.
- dZDP => dZTP. dZDP + ATP <=> dZTP + ADP (R12853, EC 2.7.4.6). Catalysed by nucleoside-diphosphate kinase: ndk.
- Guanosine 3'-diphosphate 5'-triphosphate <=> Guanosine 3',5'-bis(diphosphate). Guanosine 3'-diphosphate 5'-triphosphate + H2O <=> Guanosine 3',5'-bis(diphosphate) + Orthophosphate (R03409, EC 3.6.1.11, 3.6.1.40). Catalysed by exopolyphosphatase / guanosine-5'-triphosphate,3'-diphosphate pyrophosphatase: RE476_06260.
- GTP => 3',5'-Cyclic GMP. GTP <=> 3',5'-Cyclic GMP + Diphosphate (R00434, EC 4.6.1.1). Catalysed by adenylate cyclase, class 2: cyaB.
- GTP => dGTP. GTP + Formate <=> dGTP + CO2 + H2O (R11633, EC 1.1.98.6). Catalysed by ribonucleoside-triphosphate reductase (formate): nrdD.
- IDP <=> ITP. ATP + IDP <=> ADP + ITP (R00722, EC 2.7.4.6). Catalysed by nucleoside-diphosphate kinase: ndk.
- ITP => IMP. ITP + H2O <=> IMP + Diphosphate (R00720, EC 3.6.1.66). Catalysed by XTP/dITP diphosphohydrolase: RE476_06600.
- alpha-D-Ribose 1-phosphate <=> D-Ribose 5-phosphate (R01057, EC 5.4.2.2). Catalysed by phosphomannomutase / phosphoglucomutase: glmM (RE476_12570).
- XTP => Xanthosine 5'-phosphate. XTP + H2O <=> Xanthosine 5'-phosphate + Diphosphate (R02720, EC 3.6.1.66). Catalysed by XTP/dITP diphosphohydrolase: RE476_06600.
- dIDP <=> dITP. ATP + dIDP <=> ADP + dITP (R03530, EC 2.7.4.6). Catalysed by nucleoside-diphosphate kinase: ndk.
- dITP => 2'-Deoxyinosine 5'-phosphate. dITP + H2O <=> 2'-Deoxyinosine 5'-phosphate + Diphosphate (R03531, EC 3.6.1.66). Catalysed by XTP/dITP diphosphohydrolase: RE476_06600.
- 3'-AMP => Adenosine. 3'-AMP + H2O <=> Adenosine + Orthophosphate (R01562, EC 3.1.3.6). Catalysed by 5'/3'-nucleotidase: surE.
- Guanosine 3'-phosphate => Guanosine. Guanosine 3'-phosphate + H2O <=> Guanosine + Orthophosphate (R02148, EC 3.1.3.6). Catalysed by 5'/3'-nucleotidase: surE.
- Sulfate => Adenylyl sulfate. ATP + Sulfate <=> Diphosphate + Adenylyl sulfate (R00529, EC 2.7.7.4). Catalysed by sulfate adenylyltransferase subunit 1: cysN (RE476_01510); sulfate adenylyltransferase subunit 2: cysD (RE476_01505).

## Compounds on the reference map, across all species
ATP; ADP; CO2; Ammonia; AMP; GDP; Glycine; DNA; GTP; RNA; Glyoxylate; 3'-Phosphoadenylyl sulfate; Adenosine 3',5'-bisphosphate; Sulfate; L-Glutamine; ITP; Urea; IDP; D-Ribose 5-phosphate; 5-Phospho-alpha-D-ribose 1-diphosphate; IMP; dATP; GMP; Adenine; Carbamoyl phosphate; dADP; Oxalate; Adenosine; Adenylyl sulfate; Guanine; Hypoxanthine; dGTP; HCO3-; Inosine; ADP-ribose; Deoxyguanosine; dAMP; dGDP; dGMP; Urate; Xanthine; Guanosine; Allantoate; Deoxyadenosine; 3',5'-Cyclic AMP; (S)-Ureidoglycolate; alpha-D-Ribose 1-phosphate; Xanthosine 5'-phosphate; XTP; Oxalureate; 3',5'-Cyclic GMP; Guanosine 3',5'-bis(diphosphate); P1,P4-Bis(5'-adenosyl)tetraphosphate; P1,P4-Bis(5'-guanosyl) tetraphosphate; dIDP; dITP; 3'-AMP; Oxamate; Xanthosine; (S)-Ureidoglycine; (R)(-)-Allantoin; (S)-Allantoin; 2',3'-Cyclic AMP; N-Formiminoglycine; 5-Phosphoribosylamine; Aminoimidazole ribotide; Adenosine tetraphosphate; Inosine 5'-tetraphosphate; N6-(1,2-Dicarboxyethyl)-AMP; 5'-Phosphoribosylglycinamide; 5-Amino-4-imidazolecarboxyamide; 5'-Phosphoribosyl-N-formylglycinamide; P1,P4-Bis(5'-xanthosyl) tetraphosphate; Guanosine 3'-diphosphate 5'-triphosphate; 2-(Formamido)-N1-(5'-phosphoribosyl)acetamidine; 1-(5'-Phosphoribosyl)-5-amino-4-imidazolecarboxamide; 1-(5'-Phosphoribosyl)-5-formamido-4-imidazolecarboxamide; 1-(5-Phospho-D-ribosyl)-5-amino-4-imidazolecarboxylate; 1-(5'-Phosphoribosyl)-5-amino-4-(N-succinocarboxamide)-imidazole; 5-Aminoimidazole; Deoxyinosine; Urate-3-ribonucleoside; 5-Ureido-4-imidazole carboxylate; 5-Amino-4-imidazole carboxylate; Acetyl adenylate; Guanosine 3'-phosphate; 2',3'-Cyclic GMP; Imidazolone; 2'-Deoxyinosine 5'-phosphate; P1,P3-Bis(5'-adenosyl) triphosphate; 5'-Benzoylphosphoadenosine; 5'-Butyrylphosphoinosine; 5-Hydroxyisourate; 5-Hydroxy-2-oxo-4-ureido-2,5-dihydro-1H-imidazole-5-carboxylate; 5-Carboxyamino-1-(5-phospho-D-ribosyl)imidazole; N6-Succino-2-amino-2'-deoxyadenylate; dZMP; dZDP; dZTP; 8-Hydroxyadenine; 2,8-Dihydroxyadenine

## Modules complete in this genome
- Adenine ribonucleotide biosynthesis, IMP => ADP,ATP (M00049)
- PRPP biosynthesis, ribose-5P => PRPP (M00005)
- Pentose bisphosphate pathway (nucleoside degradation), archaea, nucleoside/NMP => 3-PGA/glycerone phosphate (M00968)

## Related pathways
- Pentose phosphate pathway; Arginine biosynthesis; Alanine, aspartate and glutamate metabolism; Glycine, serine and threonine metabolism; Histidine metabolism; Glyoxylate and dicarboxylate metabolism; Thiamine metabolism; Riboflavin metabolism; Folate biosynthesis
